A KEGG organism pathway
Organism: Castor canadensis (American beaver) (Eukaryotes > Animals > Mammals > Rodents)
The steps and any description are KEGG's general ones. This genome's genes are matched to them by orthology.

[Interactions and regulation (reference wiring, genes placed by orthology)]
* Stk11 activates Prkaa2/Prkaa1.
* Prkaa2/Prkaa1 activates the complex of Tsc2 + Tsc1.
* The complex of Tsc2 + Tsc1 inhibits Rheb.
* Rheb activates the complex of Rptor + Mtor + Mlst8.
* The complex of Rptor + Mtor + Mlst8 inhibits Eif4ebp1 by phosphorylation.
* Eif4ebp1 inhibits Eif4e1b/Eif4e2/Eif4e.
* AMP activates Prkaa2/Prkaa1.
* Ddit4 indirectly activates the complex of Tsc2 + Tsc1.
* Mtor activates Rps6kb1/Rps6kb2 by phosphorylation.
* Rps6kb1/Rps6kb2 activates Eif4b and Rps6 by phosphorylation.
* Egf group (Egf, Tgfa, Ereg, Areg, Fgf1, Fgf16, Fgf9, Fgf7, Fgf10, Fgf8, Fgf22, Fgf17, Fgf4, Fgf3, Fgf18, Fgf20, Fgf6, Fgf5, Fgf21, Fgf23, Ngf, Bdnf, Ntf3, Ntf4, Ins, Igf1, Igf2, Pdgfa, Pdgfb, Pdgfc, Pdgfd, Csf1, Kitlg, Flt3lg, Vegfa, Vegfb, Pgf, Vegfc, Angpt1, Angpt2, Angpt4, Efna1, Efna3, Efna4, Efna2, Efna5, Gdnf, Nrtn, Artn, Pspn, 109677734 [IGF1]) activates Egfr group (Egfr, Erbb2, Erbb3, Fgfr1, Fgfr2, Fgfr3, Fgfr4, Ngfr, Ntrk1, Ntrk2, Insr, Igf1r, Pdgfra, Pdgfrb, Csf1r, Kit, Flt3, Flt1, Flt4, Kdr, Met, Tek, Epha2, Ret, 109702274 [PDGFRA]).
* Egfr group activates Grb2 and Irs1.
* Grb2 activates Sos1/Sos2.
* Sos1/Sos2 activates Hras/Kras/Nras.
* Hras/Kras/Nras activates Raf1 and Pik3cd group (Pik3cd, Pik3ca, Pik3r3, Pik3r1, 109682554 [PIK3R1_2_3]).
* Raf1 activates Map2k1/Map2k2 by phosphorylation.
* Map2k1/Map2k2 activates Mapk3/Mapk1 by phosphorylation.
* Pik3cd group activates Phosphatidylinositol-3,4,5-trisphosphate.
* Phosphatidylinositol-3,4,5-trisphosphate activates Pdpk1 and Akt3/Akt2/Akt1.
* Pdpk1 activates Rps6kb1/Rps6kb2, Prkca, Pkn1/Pkn2/Pkn3, Sgk1 group (Sgk1, Sgk2, Sgk3, 109683106 [SGK3]) and Akt3/Akt2/Akt1 by phosphorylation.
* Akt3/Akt2/Akt1 activates Nos3, Creb1 group (Creb1, Atf2, Atf4, Creb3l3, Creb3l4, Creb3l1, Creb3, Creb3l2, Atf6b, 109676751 [CREB5]), Ikbkg/Chuk/Ikbkb and Mdm2 by phosphorylation.
* Akt3/Akt2/Akt1 inhibits Raf1, Gsk3b, Cdkn1a, Cdkn1b, Foxo3, Bad, Casp9, the complex of Tsc2 + Tsc1 and Nr4a1 by phosphorylation.
* Akt3/Akt2/Akt1 is linked to Brca1 (relation type not given).
* Gsk3b inhibits Gys1/Gys2, Myc and Ccnd1 by phosphorylation.
* Cdkn1b inhibits the complex of Cdk2 group (Cdk2, Cdk4, Cdk6, 109684667 [CDK6]) + Ccnd1 group (Ccnd1, Ccnd2, Ccnd3, Ccne1, Ccne2, 109688461 [CCND2]).
* Cdkn1a inhibits the complex of Cdk2 group + Ccnd1 group.
* Bad inhibits Bcl2l1 and Bcl2.
* Foxo3 induces expression of Cdkn1b, Pck1/Pck2, G6pc1/G6pc2/G6pc3, Faslg and Bcl2l11.
* Nr4a1 inhibits Rxra and Bcl2.
* Ikbkg/Chuk/Ikbkb indirectly activates Nfkb1/Rela.
* Nfkb1/Rela induces expression of Bcl2l1 and Myb.
* Creb1 group induces expression of Bcl2 and Mcl1.
* Mdm2 inhibits Tp53.
* Irs1 activates Pik3cd group.
* Tlr2/Tlr4 activates Rac1.
* Rac1 activates Pik3cd group.
* Ppp2ca group (Ppp2ca, Ppp2cb, Ppp2r1b, Ppp2r1a, Ppp2r2b, Ppp2r2c, Ppp2r2a, Ppp2r2d, Ppp2r3a, Ppp2r3c, Ppp2r3b, Ppp2r5d, Ppp2r5b, Ppp2r5a, Ppp2r5c, Ppp2r5e, 109683945 [PPP2R3]) inhibits Akt3/Akt2/Akt1 by dephosphorylation.
* Gh1 group (Gh1, Osm, Il2, Il6, Il4, Il7, Csf3, 109677675 [PRL], 109677676 [PRL], 109677677 [PRL], 109677679 [PRL], 109677682 [PRL], 109677683 [PRL], 109677684 [PRL], 109680230 [PRL], 109680233 [PRL], 109680235 [PRL], 109703272 [PRL], 109703273 [PRL], 109688729 [IFNA], 109688957 [IFNA], 109689103 [IFNA], 109689580 [IFNA], 109689666 [IFNA], 109689888 [IFNA], 109689981 [IFNA], 109690286 [IFNA], 109690431 [IFNA], 109690928 [IFNA], 109702568 [IFNA]) activates the complex of Ghr group (Ghr, Prlr, Osmr, Il2ra, Il2rb, Il2rg, Il3ra, Il6r, Il4r, Il7r, Ifnar1, Ifnar2, Epor, Csf3r) + Jak1/Jak2/Jak3.
* 109677916 [IGH] binds Syk.
* Syk activates Cd19 by phosphorylation.
* The complex of Cd19 + Pik3ap1 activates Pik3cd group.
* Jak1/Jak2/Jak3 activates Pik3cd group.
* Them4 inhibits Akt3/Akt2/Akt1.
* Vwf group (Vwf, Thbs1, Thbs4, Thbs3, Comp, Thbs2, Lamc1, Lamb1, Lama2, Lama1, Fn1, Col1a2, Col1a1, Col2a1, Col4a5, Col4a6, Col4a2, Col4a1, Col4a4, Col4a3, Col6a5, Col6a2, Col6a1, Col6a3, Col9a2, Col9a3, Col9a1, Lama3, Lama5, Lama4, Lamb2, Lamb3, Lamb4, Lamc2, Lamc3, Chad, Spp1, Vtn, Tnn, Tnxb, Tnc, Tnr, Ibsp, 109688824 [THBS2S], 109685428 [COL4A], 109675263 [LAMA3_5], 109679968 [RELN]) activates the complex of Itga2b group (Itga2b, Itga1, Itga2, Itga3, Itga4, Itga5, Itga6, Itgav, Itga7, Itga8, Itga9, Itga10, Itga11, 109682305 [ITGA10]) + Itgb1 group (Itgb1, Itgb3, Itgb4, Itgb5, Itgb6, Itgb7, Itgb8, 109702434 [ITGB8]) + Ptk2.
* Ptk2 activates Pik3cd group.
* Magi1 activates Pten/109689441 [PTEN].
* Pten/109689441 [PTEN] inhibits Phosphatidylinositol-3,4,5-trisphosphate by dephosphorylation.
* The complex of Hsp90ab1/Hsp90aa1/Hsp90b1 + Cdc37 activates Akt3/Akt2/Akt1.
* Crtc2 activates Akt3/Akt2/Akt1 by phosphorylation.
* Phlpp1/Phlpp2 inhibits Akt3/Akt2/Akt1 by dephosphorylation.
* Tcl1a/Mtcp1 activates Akt3/Akt2/Akt1.
* Ywhab group (Ywhab, Ywhaq, Ywhaz, Ywhae, Ywhag, Ywhah) inhibits Foxo3 and Bad.
* The complex of Gnb1 group (Gnb1, Gnb2, Gnb3, Gnb4, Gnb5, Gng2, Gng4, Gng5, Gng7, Gng8, Gng10, Gng11, Gng14, Gng12, Gng13, Gngt1, Gngt2) + F2r group (F2r, Chrm1, Chrm2, Lpar1, Lpar2, Lpar3, Lpar5, Lpar6) activates Pik3cg/Pik3r6/Pik3r5.
* Pik3cg/Pik3r6/Pik3r5 activates Phosphatidylinositol-3,4,5-trisphosphate.

[Genes]
* Gys1 (109682693): glycogen [starch] synthase, muscle [K00693; EC 2.4.1.11]
* Gys2 (109684212): glycogen [starch] synthase, liver [K00693; EC 2.4.1.11]
* Pik3cd (109681900): phosphatidylinositol 4,5-bisphosphate 3-kinase catalytic subunit delta isoform isoform X1 [K00922; EC 2.7.1.153]
* Pik3ca (109689664): phosphatidylinositol 4,5-bisphosphate 3-kinase catalytic subunit alpha isoform isoform X1 [K00922; EC 2.7.1.153]
* G6pc1 (109687316): glucose-6-phosphatase isoform X1 [K01084; EC 3.1.3.9]
* G6pc2 (109689226): glucose-6-phosphatase 2 [K01084; EC 3.1.3.9]
* G6pc3 (109689545): glucose-6-phosphatase 3 isoform X1 [K01084; EC 3.1.3.9]
* Pten (109689440): phosphatidylinositol 3,4,5-trisphosphate 3-phosphatase and dual-specificity protein phosphatase PTEN [K01110; EC 3.1.3.16, 3.1.3.48, 3.1.3.67]
* 109689441: uncharacterized protein LOC109689441 [K01110; EC 3.1.3.16, 3.1.3.48, 3.1.3.67]
* Pck1 (109676152): phosphoenolpyruvate carboxykinase, cytosolic [GTP] [K01596; EC 4.1.1.32]
* Pck2 (109686727): phosphoenolpyruvate carboxykinase [GTP], mitochondrial [K01596; EC 4.1.1.32]
* Cdk4 (109686224): cyclin-dependent kinase 4 [K02089; EC 2.7.11.22]
* 109684667: CTD kinase subunit alpha-like [K02091; EC 2.7.11.22]
* Cdk6 (109684671): cyclin-dependent kinase 6-like [K02091; EC 2.7.11.22]
* Bad (109683261): bcl2-associated agonist of cell death [K02158]
* Bcl2 (109693757): apoptosis regulator Bcl-2 [K02161]
* Cdk2 (109698572): cyclin-dependent kinase 2 isoform X1 [K02206; EC 2.7.11.22]
* Mcl1 (109681197): myeloid leukemia cell differntiation protein MCL-1 [K02539]
* Nfkb1 (109682963): nuclear factor NF-kappa-B p105 subunit [K02580]
* Ngf (109676961): LOW QUALITY PROTEIN: beta-nerve growth factor [K02582]
* Ngfr (109691411): tumor necrosis factor receptor superfamily member 16 [K02583]
* Pik3r3 (109682432): phosphatidylinositol 3-kinase regulatory subunit gamma [K02649]
* 109682554: phosphatidylinositol 3-kinase regulatory subunit beta [K02649]
* Pik3r1 (109694666): phosphatidylinositol 3-kinase regulatory subunit alpha isoform X1 [K02649]
* Prkca (109687351): protein kinase C alpha type isoform X1 [K02677; EC 2.7.11.13]
* Hras (109698042): GTPase HRas isoform X1 [K02833]
* Rps6 (109698298): 40S ribosomal protein S6 [K02991]
* Gsk3b (109685333): glycogen synthase kinase-3 beta [K03083; EC 2.7.11.26]
* Sos1 (109685242): son of sevenless homolog 1 [K03099]
* Sos2 (109686538): son of sevenless [K03099]
* Ntrk1 (109686202): high affinity nerve growth factor receptor isoform X1 [K03176; EC 2.7.10.1]
* Eif4b (109684064): eukaryotic translation initiation factor 4B isoform X1 [K03258]
* Eif4e1b (109685780): eukaryotic translation initiation factor 4E type 1B [K03259]
* Eif4e2 (109692285): eukaryotic translation initiation factor 4E type 2 isoform X1 [K03259]
* Eif4e (109693543): eukaryotic translation initiation factor 4E [K03259]
* Ppp2r1b (109687790): LOW QUALITY PROTEIN: serine/threonine-protein phosphatase 2A 65 kDa regulatory subunit A beta isoform [K03456]
* Ppp2r1a (109699358): serine/threonine-protein phosphatase 2A 65 kDa regulatory subunit A alpha isoform [K03456]
* Vwf (109682788): von Willebrand factor [K03900]
* F2r (109701102): LOW QUALITY PROTEIN: proteinase-activated receptor 1 [K03914]
* Hsp90ab1 (109682122): heat shock protein HSP 90-beta [K04079]
* Hsp90aa1 (109696011): heat shock protein HSP 90-alpha [K04079]
* Chrm1 (109693848): muscarinic acetylcholine receptor M1 [K04129]
* Chrm2 (109677776): muscarinic acetylcholine receptor M2 [K04130]
* Lpar6 (109691097): lysophosphatidic acid receptor 6 [K04273]
* Lpar1 (109692877): lysophosphatidic acid receptor 1 [K04289]
* Lpar2 (109687178): LOW QUALITY PROTEIN: lysophosphatidic acid receptor 2 [K04291]
* Lpar3 (109699400): lysophosphatidic acid receptor 3 [K04294]
* Gng14 (109681247): guanine nucleotide-binding protein G(I)/G(S)/G(O) subunit gamma-12 [K04347]
* Gng12 (109698314): guanine nucleotide-binding protein G(I)/G(S)/G(O) subunit gamma-12 [K04347]
* Ppp2r2b (109684624): serine/threonine-protein phosphatase 2A 55 kDa regulatory subunit B beta isoform isoform X1 [K04354]
* Ppp2r2c (109687460): protein phosphatase 2, regulatory subunit B, gamma isoform X1 [K04354]
* Ppp2r2a (109694061): serine/threonine-protein phosphatase 2A 55 kDa regulatory subunit B alpha isoform isoform X1 [K04354]
* Ppp2r2d (109698633): serine/threonine-protein phosphatase 2A 55 kDa regulatory subunit B delta isoform isoform X1 [K04354]
* Bdnf (109695020): LOW QUALITY PROTEIN: brain-derived neurotrophic factor [K04355]
* Ntf3 (109682761): neurotrophin-3 isoform X1 [K04356]
* Egf (109700925): LOW QUALITY PROTEIN: pro-epidermal growth factor [K04357]
* Fgf16 (109675784): fibroblast growth factor 16 [K04358]
* Fgf9 (109675851): fibroblast growth factor 9 [K04358]
* Fgf7 (109676636): fibroblast growth factor 7 [K04358]
* Fgf10 (109680643): fibroblast growth factor 10 [K04358]
* Fgf8 (109691333): fibroblast growth factor 8 isoform X1 [K04358]
* Fgf22 (109693681): fibroblast growth factor 22 [K04358]
* Fgf17 (109695172): fibroblast growth factor 17 isoform X1 [K04358]
* Fgf4 (109696354): fibroblast growth factor 4 [K04358]
* Fgf3 (109696355): fibroblast growth factor 3 [K04358]
* Fgf18 (109696982): fibroblast growth factor 18 [K04358]
* Fgf20 (109698751): fibroblast growth factor 20 [K04358]
* Fgf6 (109702196): fibroblast growth factor 6 [K04358]
* Fgf5 (109702471): fibroblast growth factor 5 [K04358]
* Pdgfa (109684500): platelet-derived growth factor subunit A isoform X1 [K04359]
* Ntrk2 (109677416): BDNF/NT-3 growth factors receptor isoform X1 [K04360; EC 2.7.10.1]
* Egfr (109693753): epidermal growth factor receptor isoform X1 [K04361; EC 2.7.10.1]
* Fgfr1 (109688936): fibroblast growth factor receptor 1 isoform X1 [K04362; EC 2.7.10.1]
* Pdgfra (109685094): LOW QUALITY PROTEIN: platelet-derived growth factor receptor alpha [K04363; EC 2.7.10.1]
* 109702274: LOW QUALITY PROTEIN: platelet-derived growth factor receptor alpha-like [K04363; EC 2.7.10.1]
* Grb2 (109681589): growth factor receptor-bound protein 2 isoform X1 [K04364]
* Raf1 (109694940): RAF proto-oncogene serine/threonine-protein kinase isoform X1 [K04366; EC 2.7.11.1]
* Map2k1 (109687824): dual specificity mitogen-activated protein kinase kinase 1 isoform X1 [K04368; EC 2.7.12.2]
* Map2k2 (109687808): dual specificity mitogen-activated protein kinase kinase 2 isoform X1 [K04369; EC 2.7.12.2]
* Mapk3 (109683259): mitogen-activated protein kinase 3 [K04371; EC 2.7.11.24]
* Mapk1 (109684381): mitogen-activated protein kinase 1 isoform X1 [K04371; EC 2.7.11.24]
* Atf4 (109693025): cyclic AMP-dependent transcription factor ATF-4 [K04374]
* Myc (109699943): myc proto-oncogene protein [K04377]
* Ppp2ca (109689490): serine/threonine-protein phosphatase 2A catalytic subunit alpha isoform [K04382; EC 3.1.3.16]
* Ppp2cb (109692163): serine/threonine-protein phosphatase 2A catalytic subunit beta isoform [K04382; EC 3.1.3.16]
* Faslg (109689125): tumor necrosis factor ligand superfamily member 6 [K04389]
* Rac1 (109692922): ras-related C3 botulinum toxin substrate 1 [K04392]
* Casp9 (109692548): caspase-9 isoform X1 [K04399; EC 3.4.22.62]
* Jak2 (109692635): tyrosine-protein kinase JAK2 isoform X1 [K04447; EC 2.7.10.2]
* Atf2 (109689841): LOW QUALITY PROTEIN: cyclic AMP-dependent transcription factor ATF-2 [K04450]
* Tp53 (109674834): cellular tumor antigen p53 isoform X1 [K04451]
* Akt3 (109686235): RAC-gamma serine/threonine-protein kinase [K04456; EC 2.7.11.1]
* Akt2 (109688536): RAC-beta serine/threonine-protein kinase isoform X1 [K04456; EC 2.7.11.1]
* Akt1 (109691810): RAC-alpha serine/threonine-protein kinase isoform X1 [K04456; EC 2.7.11.1]
* Nr4a1 (109685524): nuclear receptor subfamily 4 group A member 1 [K04465]
* Nr4a1 (109685527): nuclear receptor subfamily 4 group A member 1 isoform X1 [K04465]
* Chuk (109681514): inhibitor of nuclear factor kappa-B kinase subunit alpha isoform X1 [K04467; EC 2.7.11.10]
* Ccnd1 (109696351): G1/S-specific cyclin-D1 [K04503]
* Ins (109689794): insulin [K04526]
* Insr (109694006): LOW QUALITY PROTEIN: insulin receptor [K04527; EC 2.7.10.1]
* Gnb1 (109691437): guanine nucleotide-binding protein G(I)/G(S)/G(T) subunit beta-1 [K04536]
* Gnb2 (109685390): guanine nucleotide-binding protein G(I)/G(S)/G(T) subunit beta-2 [K04537]
* Gnb4 (109689667): guanine nucleotide-binding protein subunit beta-4 [K04538]
* Gnb5 (109685278): guanine nucleotide-binding protein subunit beta-5 [K04539]
* Gng4 (109692616): guanine nucleotide-binding protein G(I)/G(S)/G(O) subunit gamma-4 [K04541]
* Gng5 (109698900): guanine nucleotide-binding protein G(I)/G(S)/G(O) subunit gamma-5 [K04542]
* Gng7 (109691033): guanine nucleotide-binding protein G(I)/G(S)/G(O) subunit gamma-7 [K04543]
* Gng8 (109691095): guanine nucleotide-binding protein G(I)/G(S)/G(O) subunit gamma-8 [K04544]
* Gng10 (109692883): guanine nucleotide-binding protein G(I)/G(S)/G(O) subunit gamma-10 [K04545]
* Gng11 (109686227): guanine nucleotide-binding protein G(I)/G(S)/G(O) subunit gamma-11 [K04546]
* Gng13 (109694446): guanine nucleotide-binding protein G(I)/G(S)/G(O) subunit gamma-13 [K04547]
* Gngt1 (109686226): guanine nucleotide-binding protein G(T) subunit gamma-T1 [K04548]
* Gngt2 (109691395): guanine nucleotide-binding protein G(I)/G(S)/G(O) subunit gamma-T2 [K04549]
* Bcl2l1 (109691766): bcl-2-like protein 1 isoform X1 [K04570]
* Thbs4 (109680095): thrombospondin-4 [K04659]
* Thbs3 (109687973): thrombospondin-3 [K04659]
* 109688824: cartilage oligomeric matrix protein-like [K04659]
* Comp (109694649): cartilage oligomeric matrix protein [K04659]
* Thbs2 (109700790): LOW QUALITY PROTEIN: thrombospondin-2 [K04659]
* Rps6kb1 (109685124): ribosomal protein S6 kinase beta-1 isoform X1 [K04688; EC 2.7.11.1]
* Rps6kb2 (109688624): ribosomal protein S6 kinase beta-2 [K04688; EC 2.7.11.1]
* Rela (109687142): transcription factor p65 isoform X1 [K04735]
* Il3ra (109688754): interleukin-3 receptor subunit alpha isoform X1 [K04737]
* Il6r (109688039): interleukin-6 receptor subunit alpha [K05055]
* Osmr (109688333): oncostatin-M-specific receptor subunit beta isoform X1 [K05057]
* Csf3r (109690426): granulocyte colony-stimulating factor receptor isoform X1 [K05061]
* Il2ra (109690611): LOW QUALITY PROTEIN: interleukin-2 receptor subunit alpha [K05068]
* Il2rb (109698250): interleukin-2 receptor subunit beta isoform X1 [K05069]
* Il2rg (109673990): cytokine receptor common subunit gamma [K05070]
* Il4r (109698033): interleukin-4 receptor subunit alpha [K05071]
* Il7r (109698833): interleukin-7 receptor subunit alpha [K05072]
* Epor (109692570): erythropoietin receptor [K05079]
* Ghr (109697601): growth hormone receptor isoform X1 [K05080]
* Prlr (109690880): prolactin receptor isoform X1 [K05081]
* Erbb2 (109693877): receptor tyrosine-protein kinase erbB-2 [K05083; EC 2.7.10.1]
* Erbb3 (109686062): receptor tyrosine-protein kinase erbB-3 [K05084; EC 2.7.10.1]
* Igf1r (109687530): insulin-like growth factor 1 receptor [K05087; EC 2.7.10.1]
* Pdgfrb (109685664): platelet-derived growth factor receptor beta [K05089; EC 2.7.10.1]
* Csf1r (109683164): macrophage colony-stimulating factor 1 receptor [K05090; EC 2.7.10.1]
* Kit (109698965): mast/stem cell growth factor receptor Kit isoform X1 [K05091; EC 2.7.10.1]
* Flt3 (109694695): receptor-type tyrosine-protein kinase FLT3 [K05092; EC 2.7.10.1]
* Fgfr2 (109691649): fibroblast growth factor receptor 2 isoform X1 [K05093; EC 2.7.10.1]
* Fgfr3 (109695016): fibroblast growth factor receptor 3 isoform X1 [K05094; EC 2.7.10.1]
* Fgfr4 (109685768): fibroblast growth factor receptor 4 isoform X1 [K05095; EC 2.7.10.1]
* Flt1 (109694691): vascular endothelial growth factor receptor 1 isoform X1 [K05096; EC 2.7.10.1]
* Flt4 (109700252): LOW QUALITY PROTEIN: vascular endothelial growth factor receptor 3 [K05097; EC 2.7.10.1]
* Kdr (109698964): vascular endothelial growth factor receptor 2 [K05098; EC 2.7.10.1]
* Met (109689877): hepatocyte growth factor receptor isoform X1 [K05099; EC 2.7.10.1]
* Epha2 (109698845): LOW QUALITY PROTEIN: ephrin type-A receptor 2 [K05103; EC 2.7.10.1]
* Tek (109686627): angiopoietin-1 receptor isoform X1 [K05121; EC 2.7.10.1]
* Ret (109676742): proto-oncogene tyrosine-protein kinase receptor Ret [K05126; EC 2.7.10.1]
* Ifnar1 (109686809): interferon receptor 1 [K05130]
* Ifnar2 (109699947): interferon alpha/beta receptor 2 isoform X1 [K05131]
* Il6 (109679557): interleukin-6 [K05405]
* 109688729: interferon alpha [K05414]
* 109688957: interferon alpha [K05414]
* 109689103: interferon alpha [K05414]
* 109689580: interferon alpha [K05414]
* 109689666: interferon alpha [K05414]
* 109689888: interferon alpha [K05414]
* 109689981: interferon alpha [K05414]
* 109690286: interferon alpha [K05414]
* 109690431: interferon alpha [K05414]
* 109690928: interferon alpha [K05414]
* 109702568: interferon alpha [K05414]
* Osm (109697282): oncostatin-M isoform X1 [K05418]
* Csf3 (109694433): granulocyte colony-stimulating factor [K05423]
* Il2 (109691916): interleukin-2 [K05429]
* Il4 (109694185): interleukin-4 [K05430]
* Il7 (109698220): interleukin-7 [K05431]
* Gh1 (109700526): somatotropin [K05438]
* 109677675: prolactin [K05439]
* 109677676: prolactin [K05439]
* 109677677: prolactin [K05439]
* 109677679: prolactin [K05439]
* 109677682: prolactin [K05439]
* 109677683: prolactin [K05439]
* 109677684: prolactin [K05439]
* 109680230: prolactin [K05439]
* 109680233: prolactin [K05439]
* 109680235: prolactin [K05439]
* 109703272: prolactin [K05439]
* 109703273: prolactin [K05439]
* Vegfa (109682127): vascular endothelial growth factor A isoform X1 [K05448]
* Vegfc (109676954): vascular endothelial growth factor C [K05449]
* Pdgfc (109701575): platelet-derived growth factor C [K05450]
* Pdgfd (109702404): platelet-derived growth factor D [K05450]
* Gdnf (109685455): glial cell line-derived neurotrophic factor [K05452]
* Csf1 (109694805): macrophage colony-stimulating factor 1 [K05453]
* Flt3lg (109683848): fms-related tyrosine kinase 3 ligand isoform X1 [K05454]
* 109677734: insulin-like growth factor 1 [K05459]
* Igf1 (109697466): insulin-like growth factor I [K05459]
* Kitlg (109685488): kit ligand isoform X1 [K05461]
* Efna1 (109687979): ephrin-A1 [K05462]
* Efna3 (109687980): ephrin-A3 [K05462]
* Efna4 (109687982): ephrin-A4 isoform X1 [K05462]
* Efna2 (109691023): ephrin-A2 [K05462]
* Efna5 (109693629): ephrin-A5 isoform X1 [K05462]
* Angpt1 (109702790): angiopoietin 1 [K05465]
* Angpt2 (109697772): angiopoietin-2 isoform X1 [K05466]
* Angpt4 (109698999): angiopoietin-4 [K05467]
* Magi1 (109688040): membrane-associated guanylate kinase, WW and PDZ domain-containing protein 1 isoform X1 [K05631]
* Lamc1 (109690242): laminin, gamma 1 [K05635]
* Lamb1 (109690109): laminin, beta 1 [K05636]
* Lama2 (109695361): LOW QUALITY PROTEIN: laminin subunit alpha-2 [K05637]
* Lama1 (109703366): laminin subunit alpha-1 isoform X1 [K05637]
* Fn1 (109697804): fibronectin isoform X1 [K05717]
* Itgb1 (109697920): integrin beta-1 isoform X1 [K05719]
* Ptk2 (109681968): focal adhesion kinase 1 isoform X1 [K05725; EC 2.7.10.2]
* Syk (109688078): tyrosine-protein kinase SYK [K05855; EC 2.7.10.2]
* Creb1 (109691946): cyclic AMP-responsive element-binding protein 1 isoform X1 [K05870]
* Pkn1 (109687611): serine/threonine-protein kinase N1 [K06071; EC 2.7.11.13]
* Col1a2 (109686230): collagen alpha-2(I) chain [K06236]
* Col1a1 (109691407): collagen alpha-1(I) chain [K06236]
* Col4a5 (109675075): collagen alpha-5(IV) chain [K06237]
* Col4a6 (109675515): collagen alpha-6(IV) chain-like [K06237]
* 109685428: LOW QUALITY PROTEIN: collagen alpha-6(IV) chain-like [K06237]
* Col4a2 (109687712): collagen alpha-2(IV) chain [K06237]
* Col4a1 (109687757): collagen alpha-1(IV) chain [K06237]
* Col4a4 (109696747): collagen alpha-4(IV) chain [K06237]
* Col4a3 (109696748): collagen alpha-3(IV) chain isoform X1 [K06237]
* Col6a5 (109679488): collagen alpha-5(VI) chain [K06238]
* Col6a2 (109695884): collagen alpha-2(VI) chain [K06238]
* Col6a1 (109695885): collagen alpha-1(VI) chain [K06238]
* Col6a3 (109702133): collagen alpha-3(VI) chain isoform X1 [K06238]
* Lama3 (109674257): laminin, alpha 3/5 [K06240]
* 109675263: laminin, alpha 3/5 [K06240]
* Lama5 (109689091): laminin, alpha 3/5 [K06240]
* Lama4 (109699573): laminin, alpha 4 [K06241]
* Lamb2 (109691976): laminin, beta 2 [K06243]
* Lamb3 (109697854): laminin, beta 3 [K06244]
* Lamb4 (109701398): laminin, beta 4 [K06245]
* Lamc2 (109690249): laminin, gamma 2 [K06246]
* Lamc3 (109687632): laminin, gamma 3 [K06247]
* Chad (109681506): chondroadherin [K06248]
* 109679968: LOW QUALITY PROTEIN: reelin-like [K06249; EC 3.4.21.-]
* Spp1 (109679386): osteopontin [K06250]
* Vtn (109698358): vitronectin [K06251]
* Tnn (109678659): tenascin-N isoform X1 [K06252]
* Tnxb (109680278): tenascin-X-like [K06252]
* Tnxb (109689584): LOW QUALITY PROTEIN: tenascin-X [K06252]
* Tnc (109701836): LOW QUALITY PROTEIN: tenascin-like [K06252]
* Tnr (109702875): LOW QUALITY PROTEIN: tenascin-R-like [K06252]
* Ibsp (109680281): integrin binding sialoprotein [K06253]
* Pdpk1 (109689940): 3-phosphoinositide-dependent protein kinase 1 isoform X1 [K06276; EC 2.7.11.1]
* Cd19 (109682663): B-lymphocyte antigen CD19 [K06465]
* Itga2b (109686433): integrin alpha-IIb [K06476]
* Itga1 (109695513): integrin alpha-1 isoform X1 [K06480]
* Itga2 (109696854): integrin alpha-2 [K06481]
* Itga3 (109691414): integrin alpha-3 isoform X1 [K06482]
* Itga4 (109698815): integrin alpha-4 isoform X1 [K06483]
* Itga5 (109686653): integrin alpha-5 isoform X1 [K06484]
* Itga6 (109700950): LOW QUALITY PROTEIN: integrin alpha-6 [K06485]
* Itgav (109686646): LOW QUALITY PROTEIN: integrin alpha-V [K06487]
* Itgb3 (109696588): integrin beta-3 isoform X1 [K06493]
* Itgb4 (109695994): integrin beta-4 isoform X1 [K06525]
* Itga7 (109696206): LOW QUALITY PROTEIN: integrin alpha-7 [K06583]
* Itga8 (109691367): integrin alpha-8 isoform X1 [K06584]
* Itga9 (109681570): integrin alpha 9 [K06585]
* 109682305: integrin alpha-10-like [K06586]
* Itga10 (109682310): integrin alpha-10 isoform X1 [K06586]
* Itga11 (109688214): integrin alpha-11 [K06587]
* Itgb5 (109698685): LOW QUALITY PROTEIN: integrin beta-5-like [K06588]
* Itgb6 (109694161): integrin beta-6 isoform X1 [K06589]
* Itgb7 (109684070): integrin beta-7 [K06590]
* Itgb8 (109702433): integrin beta-8 [K06591]
* 109702434: integrin beta 8 [K06591]
* Cdkn1b (109701269): cyclin-dependent kinase inhibitor 1B [K06624]
* Cdkn1a (109696503): cyclin-dependent kinase inhibitor 1 [K06625]
* Ccne1 (109693086): G1/S-specific cyclin-E1 [K06626]
* Ccne2 (109695602): G1/S-specific cyclin-E2 [K06626]
* Ywhae (109682601): 14-3-3 protein epsilon isoform X1 [K06630]
* Mdm2 (109693333): E3 ubiquitin-protein ligase Mdm2 [K06643; EC 2.3.2.27]
* 109677916: uncharacterized protein LOC109677916 [K06856]
* Prkaa2 (109687258): 5'-AMP-activated protein kinase catalytic subunit alpha-2 [K07198; EC 2.7.11.31]
* Prkaa1 (109695664): 5'-AMP-activated protein kinase catalytic subunit alpha-1 [K07198; EC 2.7.11.31]
* Mtor (109689656): serine/threonine-protein kinase mTOR [K07203; EC 2.7.11.1]
* Rptor (109689889): regulatory-associated protein of mTOR isoform X1 [K07204]
* Eif4ebp1 (109688934): eukaryotic translation initiation factor 4E-binding protein 1 [K07205]
* Tsc1 (109691000): LOW QUALITY PROTEIN: hamartin [K07206]
* Tsc2 (109690162): tuberin isoform X1 [K07207]
* Rheb (109685266): GTP-binding protein Rheb [K07208]
* Ikbkb (109696400): inhibitor of nuclear factor kappa-B kinase subunit beta isoform X1 [K07209; EC 2.7.11.10]
* Ikbkg (109691919): NF-kappa-B essential modulator isoform X1 [K07210]
* Stk11 (109691016): serine/threonine-protein kinase STK11 isoform X1 [K07298; EC 2.7.11.1]
* Gnb3 (109682772): guanine nucleotide-binding protein G(I)/G(S)/G(T) subunit beta-3 isoform X1 [K07825]
* Gng2 (109696455): guanine nucleotide-binding protein G(I)/G(S)/G(O) subunit gamma-2 [K07826]
* Kras (109687060): GTPase KRas [K07827]
* Nras (109696062): GTPase NRas [K07828]
* Col9a2 (109691585): collagen alpha-2(IX) chain [K08131]
* Col9a3 (109692842): collagen alpha-3(IX) chain [K08131]
* Col9a1 (109695592): LOW QUALITY PROTEIN: collagen alpha-1(IX) chain [K08131]
* Mlst8 (109690158): target of rapamycin complex subunit LST8 isoform X1 [K08266]
* Ddit4 (109685113): DNA damage-inducible transcript 4 protein [K08270]
* Lpar5 (109682765): lysophosphatidic acid receptor 5 [K08390]
* Rxra (109695052): retinoid X receptor alpha [K08524]
* Tgfa (109701504): protransforming growth factor alpha [K08774]
* 109676751: cyclic AMP-responsive element-binding protein 5 [K09047]
* Creb3l3 (109687810): LOW QUALITY PROTEIN: cyclic AMP-responsive element-binding protein 3-like protein 3 [K09048]
* Creb3l4 (109688048): cyclic AMP-responsive element-binding protein 3-like protein 4 isoform X1 [K09048]
* Creb3l1 (109692000): cyclic AMP-responsive element-binding protein 3-like protein 1 [K09048]
* Creb3 (109693373): cyclic AMP-responsive element-binding protein 3 [K09048]
* Creb3l2 (109700597): cyclic AMP-responsive element-binding protein 3-like protein 2 [K09048]
* Atf6b (109699672): cyclic AMP-dependent transcription factor ATF-6 beta isoform X1 [K09049]
* Foxo3 (109700754): forkhead box protein O3 [K09408]
* Myb (109684504): transcriptional activator Myb [K09420]
* Hsp90b1 (109675874): endoplasmin [K09487]
* Cdc37 (109693176): hsp90 co-chaperone Cdc37 [K09554]
* Areg (109681114): amphiregulin [K09782]
* Ereg (109681117): proepiregulin [K09784]
* Ccnd2 (109688460): G1/S-specific cyclin-D2 [K10151]
* 109688461: G1/S-specific cyclin-D2 [K10151]
* Ccnd3 (109682157): G1/S-specific cyclin-D3 isoform X1 [K10152]
* Tlr2 (109701180): toll-like receptor 2 [K10159]
* Tlr4 (109700701): toll-like receptor 4 isoform X1 [K10160]
* Tcl1a (109697560): T-cell leukemia/lymphoma 1A [K10167]
* Brca1 (109687320): breast cancer type 1 susceptibility protein [K10605; EC 2.3.2.27]
* Jak1 (109699504): tyrosine-protein kinase JAK1 isoform X1 [K11217; EC 2.7.10.2]
* Jak3 (109698332): LOW QUALITY PROTEIN: tyrosine-protein kinase JAK3 [K11218; EC 2.7.10.2]
* Ppp2r3a (109683937): serine/threonine-protein phosphatase 2A regulatory subunit B'' [K11583]
* 109683945: serine/threonine-protein phosphatase 2A regulatory subunit B'' [K11583]
* Ppp2r3c (109697240): serine/threonine-protein phosphatase 2A regulatory subunit B'' subunit gamma isoform X1 [K11583]
* Ppp2r3b (109699116): serine/threonine-protein phosphatase 2A regulatory subunit B'' subunit beta isoform X1 [K11583]
* Ppp2r5d (109682148): serine/threonine-protein phosphatase 2A 56 kDa regulatory subunit delta isoform isoform X1 [K11584]
* Ppp2r5b (109687165): serine/threonine-protein phosphatase 2A 56 kDa regulatory subunit beta isoform isoform X1 [K11584]
* Ppp2r5a (109692311): serine/threonine-protein phosphatase 2A 56 kDa regulatory subunit alpha isoform [K11584]
* Ppp2r5c (109696020): serine/threonine-protein phosphatase 2A 56 kDa regulatory subunit gamma isoform isoform X1 [K11584]
* Ppp2r5e (109703232): serine/threonine-protein phosphatase 2A 56 kDa regulatory subunit epsilon isoform isoform X1 [K11584]
* Pik3ap1 (109697672): phosphoinositide 3-kinase adapter protein 1 [K12230]
* Ntf4 (109682692): neurotrophin-4 [K12457]
* Nos3 (109694442): nitric oxide synthase, endothelial isoform X1 [K13242; EC 1.14.13.39]
* Sgk1 (109697937): serine/threonine-protein kinase Sgk1 isoform X1 [K13302; EC 2.7.11.1]
* Sgk2 (109692501): serine\/threonine-protein kinase Sgk2 [K13303; EC 2.7.11.1]
* 109683106: serine\/threonine-protein kinase Sgk3 [K13304; EC 2.7.11.1]
* Sgk3 (109683117): serine\/threonine-protein kinase Sgk3-like [K13304; EC 2.7.11.1]
* Igf2 (109689792): insulin-like growth factor II isoform X1 [K13769]
* Irs1 (109696750): LOW QUALITY PROTEIN: insulin receptor substrate 1 [K16172]
* Ywhab (109681358): 14-3-3 protein beta/alpha [K16197]
* Ywhaq (109695924): 14-3-3 protein theta [K16197]
* Ywhaz (109697135): 14-3-3 protein zeta/delta [K16197]
* Ywhag (109681582): 14-3-3 protein gamma [K16198]
* Ywhah (109700917): 14-3-3 protein eta [K16198]
* Crtc2 (109688050): CREB-regulated transcription coactivator 2 isoform X1 [K16333]
* Them4 (109696693): acyl-coenzyme A thioesterase THEM4 [K16339; EC 3.1.2.2]
* Phlpp1 (109693758): PH domain leucine-rich repeat-containing protein phosphatase 1 [K16340; EC 3.1.3.16]
* Phlpp2 (109694284): PH domain leucine-rich repeat-containing protein phosphatase 2 isoform X1 [K16340; EC 3.1.3.16]
* Bcl2l11 (109699272): bcl-2-like protein 11 isoform X1 [K16341]
* Mtcp1 (109694745): mature T-cell proliferation-1 type B1 [K16837]
* Thbs1 (109700113): thrombospondin-1 [K16857]
* Vegfb (109683276): vascular endothelial growth factor B isoform X1 [K16858]
* Pgf (109694002): placenta growth factor [K16859]
* Pdgfb (109692977): platelet-derived growth factor subunit B isoform X1 [K17386]
* Fgf1 (109684968): fibroblast growth factor 1 [K18496]
* Fgf1 (109684969): fibroblast growth factor 1-like [K18496]
* Col2a1 (109691615): collagen alpha-1(II) chain isoform X1 [K19719]
* Pik3cg (109687395): phosphatidylinositol 4,5-bisphosphate 3-kinase catalytic subunit gamma isoform [K21289; EC 2.7.1.153]
* Pik3r6 (109697132): phosphoinositide 3-kinase regulatory subunit 6 [K21290]
* Pik3r5 (109700829): phosphoinositide 3-kinase regulatory subunit 5 isoform X1 [K21290]
* Fgf23 (109702197): fibroblast growth factor 23 [K22428]
* Fgf21 (109682677): fibroblast growth factor 21 [K22429]
* Pkn2 (109682116): serine/threonine-protein kinase N2 isoform X1 [K23691; EC 2.7.11.13]
* Pkn3 (109676127): serine\/threonine-protein kinase N3 isoform X1 [K23692; EC 2.7.11.13]
* Nrtn (109688204): neurturin [K25414]
* Artn (109681559): artemin [K25415]
* Pspn (109696795): persephin [K25416]

The pathway described above: PI3K-Akt signaling pathway - Castor canadensis (American beaver)
KEGG pathway ccan04151
Class: Environmental Information Processing > Signal transduction

The phosphatidylinositol 3' -kinase(PI3K)-Akt signaling pathway is activated by many types of cellular stimuli or toxic insults and regulates fundamental cellular functions such as transcription, translation, proliferation, growth, and survival. The binding of growth factors to their receptor tyrosine kinase (RTK) or G protein-coupled receptors (GPCR) stimulates class Ia and Ib PI3K isoforms, respectively. PI3K catalyzes the production of phosphatidylinositol-3,4,5-triphosphate (PIP3) at the cell membrane. PIP3 in turn serves as a second messenger that helps to activate Akt. Once active, Akt can control key cellular processes by phosphorylating substrates involved in apoptosis, protein synthesis, metabolism, and cell cycle.
